DTDP-L-rhamnose biosynthesis in Pantoea cypripedii

Class: Carbohydrate biosynthesis. Proteins placed by automatic annotation (unreviewed entries).

Member: dTDP-4-dehydrorhamnose 3,5-epimerase (EC 5.1.3.13). Genes: HA50_12645 (A0A1X1EWK2)
  dTDP-4-dehydro-6-deoxy-alpha-D-glucose = dTDP-4-dehydro-beta-L-rhamnose [RHEA:16969]
Member: dTDP-4-dehydrorhamnose reductase (EC 1.1.1.133). Genes: HA50_12655 (A0A1X1EW54)
  dTDP-beta-L-rhamnose + NADP(+) = dTDP-4-dehydro-beta-L-rhamnose + NADPH + H(+) [RHEA:21796]
